2-deoxy-D-ribose 1-phosphate degradation in Parageobacillus thermantarcticus

Class: Carbohydrate degradation. Proteins placed by automatic annotation (unreviewed entries).

Sub-pathway: D-glyceraldehyde 3-phosphate and acetaldehyde from 2-deoxy-alpha-D-ribose 1-phosphate
Step 2 of 2: deoxyribose-phosphate aldolase (EC 4.1.2.4). Genes: deoC (SAMN05192569_100169, A0A1I0SFM0)
  2-deoxy-D-ribose 5-phosphate = D-glyceraldehyde 3-phosphate + acetaldehyde [RHEA:12821]
